Tryptophan metabolism - Novibacillus thermophilus
KEGG pathway ntr00380
Organism: Novibacillus thermophilus (Prokaryotes > Bacteria > Bacilli > Novibacillus)
Projected from a reference pathway through KEGG orthologs, so not all of it need apply to this organism.
Class: Metabolism > Amino acid metabolism

Reactions:
  3-Hydroxyanthranilate => Cinnavalininate. 2 3-Hydroxyanthranilate + 4 Oxygen <=> Cinnavalininate + 2 Superoxide + 2 Hydrogen peroxide + 2 H+ (R02670, EC 1.11.1.6). Catalysed by catalase: B0W44_12950.
  (Indol-3-yl)acetamide => Indole-3-acetate. (Indol-3-yl)acetamide + H2O <=> Indole-3-acetate + Ammonia (R03096, EC 3.5.1.4). Catalysed by amidase: B0W44_08300.
  3-Indoleacetonitrile => Indole-3-acetate. 3-Indoleacetonitrile + 2 H2O <=> Indole-3-acetate + Ammonia (R03093, EC 3.5.5.1). Catalysed by nitrilase: B0W44_13885.
  2-Oxoadipate => Glutaryl-CoA. 2-Oxoadipate + CoA + NAD+ <=> Glutaryl-CoA + CO2 + NADH + H+ (R01933, EC 1.2.1.-). Catalysed by dihydrolipoyl dehydrogenase: B0W44_03210, B0W44_13430; 2-oxoglutarate dehydrogenase E2 component (dihydrolipoamide succinyltransferase): B0W44_11500.
  Acetoacetyl-CoA => Acetyl-CoA. 2 Acetyl-CoA <=> CoA + Acetoacetyl-CoA (R00238, EC 2.3.1.9). Catalysed by acetyl-CoA C-acetyltransferase: B0W44_17190, B0W44_11695, B0W44_16670.
